# Protein biosynthesis > ribosome biogenesis > small ribosomal subunit (SSU) > SSU processome > pre-40S ribosomal subunit nuclear assembly

Organism: Zea mays
Source: MapMan bin assignment (PLAZA 5.0)

Protein biosynthesis > ribosome biogenesis > small ribosomal subunit (SSU) > SSU processome > pre-40S ribosomal subunit nuclear assembly > MPP10 module (3):
- LOC100194088 (uncharacterized LOC100194088)
- LOC100193155 (U3 small nucleolar ribonucleoprotein protein IMP3-like)
- LOC100216667 (uncharacterized LOC100216667)

Protein biosynthesis > ribosome biogenesis > small ribosomal subunit (SSU) > SSU processome > pre-40S ribosomal subunit nuclear assembly > assembly factor (UTP7) (1):
LOC100191648

Protein biosynthesis > ribosome biogenesis > small ribosomal subunit (SSU) > SSU processome > pre-40S ribosomal subunit nuclear assembly > assembly factor (UTP14) (1):
LOC103634670

Protein biosynthesis > ribosome biogenesis > small ribosomal subunit (SSU) > SSU processome > pre-40S ribosomal subunit nuclear assembly > assembly factor (UTP11) (3):
Zm00001eb262530 Zm00001eb180730 LOC100283970

Protein biosynthesis > ribosome biogenesis > small ribosomal subunit (SSU) > SSU processome > pre-40S ribosomal subunit nuclear assembly > assembly factor (NOC4) (5):
LOC100281607, LOC100384437, Zm00001eb177550, Zm00001eb112060, Zm00001eb152690

Protein biosynthesis > ribosome biogenesis > small ribosomal subunit (SSU) > SSU processome > pre-40S ribosomal subunit nuclear assembly > assembly factor (SWA3/RH36) (1):
- LOC103633469 (DEAD-box ATP-dependent RNA helicase 36)

Protein biosynthesis > ribosome biogenesis > small ribosomal subunit (SSU) > SSU processome > pre-40S ribosomal subunit nuclear assembly > assembly factor (FAP7) (1):
LOC103632249

Protein biosynthesis > ribosome biogenesis > small ribosomal subunit (SSU) > SSU processome > pre-40S ribosomal subunit nuclear assembly > UtpA module (6):
- LOC100193917 (uncharacterized LOC100193917)
- LOC100284315 (small nucleolar ribonucleoprotein complex subunit)
- Zm00001eb280470
- LOC103643972 (WD repeat-containing protein PCN)
- LOC103625908 (WD repeat-containing protein PCN)
- LOC103638378 (nicastrin-like)

Protein biosynthesis > ribosome biogenesis > small ribosomal subunit (SSU) > SSU processome > pre-40S ribosomal subunit nuclear assembly > UtpB module (7):
LOC100501489, LOC100193557, LOC100280230, LOC100191510, LOC103642006, LOC103648282, LOC100193563

Protein biosynthesis > ribosome biogenesis > small ribosomal subunit (SSU) > SSU processome > pre-40S ribosomal subunit nuclear assembly > UtpC module (2):
LOC100193550, LOC100280396

Protein biosynthesis > ribosome biogenesis > small ribosomal subunit (SSU) > SSU processome > pre-40S ribosomal subunit nuclear assembly > assembly factor (ENP1) (1):
- LOC100274326 (uncharacterized LOC100274326)

Protein biosynthesis > ribosome biogenesis > small ribosomal subunit (SSU) > SSU processome > pre-40S ribosomal subunit nuclear assembly > assembly factor (UTP2/NOP14) (1):
LOC103643670

Protein biosynthesis > ribosome biogenesis > small ribosomal subunit (SSU) > SSU processome > pre-40S ribosomal subunit nuclear assembly > assembly factor (Sof1) (1):
LOC100273845

Protein biosynthesis > ribosome biogenesis > small ribosomal subunit (SSU) > SSU processome > pre-40S ribosomal subunit nuclear assembly > assembly factor (Rrp9/YAO1) (2):
LOC100273551, LOC100276857

Protein biosynthesis > ribosome biogenesis > small ribosomal subunit (SSU) > SSU processome > pre-40S ribosomal subunit nuclear assembly > assembly factor (RRP5) (2):
- LOC103632096 (rRNA biogenesis protein RRP5)
- Zm00001eb302870

Identifier: 17.1.3.2.1
Parent bin: Protein biosynthesis > ribosome biogenesis > small ribosomal subunit (SSU) > SSU processome
Child terms with annotated genes: Protein biosynthesis > ribosome biogenesis > small ribosomal subunit (SSU) > SSU processome > pre-40S ribosomal subunit nuclear assembly > MPP10 module (3); Protein biosynthesis > ribosome biogenesis > small ribosomal subunit (SSU) > SSU processome > pre-40S ribosomal subunit nuclear assembly > assembly factor (UTP7) (1); Protein biosynthesis > ribosome biogenesis > small ribosomal subunit (SSU) > SSU processome > pre-40S ribosomal subunit nuclear assembly > assembly factor (UTP14) (1); Protein biosynthesis > ribosome biogenesis > small ribosomal subunit (SSU) > SSU processome > pre-40S ribosomal subunit nuclear assembly > assembly factor (UTP11) (3); Protein biosynthesis > ribosome biogenesis > small ribosomal subunit (SSU) > SSU processome > pre-40S ribosomal subunit nuclear assembly > assembly factor (NOC4) (5); Protein biosynthesis > ribosome biogenesis > small ribosomal subunit (SSU) > SSU processome > pre-40S ribosomal subunit nuclear assembly > assembly factor (SWA3/RH36) (1); Protein biosynthesis > ribosome biogenesis > small ribosomal subunit (SSU) > SSU processome > pre-40S ribosomal subunit nuclear assembly > assembly factor (FAP7) (1); Protein biosynthesis > ribosome biogenesis > small ribosomal subunit (SSU) > SSU processome > pre-40S ribosomal subunit nuclear assembly > UtpA module (6); Protein biosynthesis > ribosome biogenesis > small ribosomal subunit (SSU) > SSU processome > pre-40S ribosomal subunit nuclear assembly > UtpB module (7); Protein biosynthesis > ribosome biogenesis > small ribosomal subunit (SSU) > SSU processome > pre-40S ribosomal subunit nuclear assembly > UtpC module (2); Protein biosynthesis > ribosome biogenesis > small ribosomal subunit (SSU) > SSU processome > pre-40S ribosomal subunit nuclear assembly > assembly factor (ENP1) (1); Protein biosynthesis > ribosome biogenesis > small ribosomal subunit (SSU) > SSU processome > pre-40S ribosomal subunit nuclear assembly > assembly factor (UTP2/NOP14) (1); Protein biosynthesis > ribosome biogenesis > small ribosomal subunit (SSU) > SSU processome > pre-40S ribosomal subunit nuclear assembly > assembly factor (Sof1) (1); Protein biosynthesis > ribosome biogenesis > small ribosomal subunit (SSU) > SSU processome > pre-40S ribosomal subunit nuclear assembly > assembly factor (Rrp9/YAO1) (2); Protein biosynthesis > ribosome biogenesis > small ribosomal subunit (SSU) > SSU processome > pre-40S ribosomal subunit nuclear assembly > assembly factor (RRP5) (2)
